L-methionine biosynthesis via de novo pathway in Candidatus Photodesmus katoptron Akat1

Class: Amino-acid biosynthesis. Proteins placed by automatic annotation (unreviewed entries).

Sub-pathway: L-homoserine from L-aspartate
Step 1 of 3: aspartate kinase (EC 2.7.2.4). Genes: O1U_0763 (S3DIC2)
  L-aspartate + ATP = 4-phospho-L-aspartate + ADP [RHEA:23776]
Step 2 of 3: aspartate-semialdehyde dehydrogenase (EC 1.2.1.11). Genes: O1U_0698 (S3EGV9)
  L-aspartate 4-semialdehyde + phosphate + NADP(+) = 4-phospho-L-aspartate + NADPH + H(+) [RHEA:24284]
